A KEGG organism pathway
Organism: Erwinia billingiae (Prokaryotes > Bacteria > Enterobacteria > Erwinia)
Genes are placed on KEGG's reference pathway by orthology. The organism may not use every step.

## Genes
* EbC_27330: Arginase/agmatinase/formimionoglutamate hydrolase [K01476; EC 3.5.3.1]
* speC (EbC_36860): Ornithine decarboxylase, constitutive [K01581; EC 4.1.1.17]

The pathway described above: Efferocytosis - Erwinia billingiae
KEGG pathway ebi04148
Class: Cellular Processes > Transport and catabolism
